Lysine metabolism in Lachnospiraceae nov ERR1203972
Subsystem of AGORA2 Lachnospiraceae nov ERR1203972, a genome-scale metabolic model of Lachnospiraceae nov ERR1203972, version 2.01. It holds 4 reactions and 3 genes.
Reactions are grouped by the subsystem they have in other AGORA2 strains.

1. L,L-diaminopimelate aminotransferase (26DAPLLAT), EC 2.6.1.83
   LL-2,6-Diaminoheptanedioate + 2-Oxoglutarate <-> L-glutamate + Water + proton + 2,3,4,5-Tetrahydrodipicolinate  (cytoplasm)
   Genes: ERR1203972.contigs.RAST.CDS.1548
   MetaNetX MNXR33992

2. diaminopimelate epimerase (DAPE), EC 5.1.1.7
   LL-2,6-Diaminoheptanedioate <-> meso-2,6-Diaminoheptanedioate  (cytoplasm)
   Genes: ERR1203972.contigs.RAST.CDS.1767
   MetaNetX MNXR1432

3. diaminopimelate decarboxylase (DAPDC), EC 4.1.1.20
   meso-2,6-Diaminoheptanedioate + proton -> Carbon dioxide + L-lysine  (cytoplasm)
   Genes: ERR1203972.contigs.RAST.CDS.1925
   MetaNetX MNXR1430

4. L-2-Amino-6-oxopimelate conversion to 2,3,4,5-Tetrahydrodipicolinate (spontaneous) (L2A6ODs)
   L-2-Amino-6-oxopimelate -> Water + proton + 2,3,4,5-Tetrahydrodipicolinate  (cytoplasm)
   MetaNetX MNXR15641